Root elongation

Organism: Setaria italica
Source: Plant Reactome R-SIT-9675508

Inferred computationally, by protein orthology, from the curated rice pathway; names of forms and residue numbers follow that pathway's proteins.

Part of: Root structure development

Steps (the source gives no order):

(1) Expression of ARF1
Outputs: LOC101786343
Compartment: nucleoplasm

(2) Expression of MKK4
Outputs: Homologues of MKK4
Compartment: nucleoplasm
Where:
  Homologues of MKK4 = any of LOC101763022, SETIT_002102mg

(3) Expression of MKK5
Outputs: LOC101764177
Compartment: mitochondrial matrix

(4) Expression of MPK3
Outputs: LOC101760406
Compartment: nucleoplasm

(5) Expression of MPK6
Outputs: LOC101772946
Compartment: nucleoplasm
Activated by: IAA
Inhibited by: LOC101752834
Where:
  IAA = indole-3-acetic acid

Participating genes (7): LOC101752834, LOC101760406, LOC101763022, LOC101764177, LOC101772946, LOC101786343, SETIT_002102mg